Reactions with no subsystem in Noviherbaspirillum humi U15
Subsystem of EMBL GEMs Noviherbaspirillum humi U15, a genome-scale metabolic model of Noviherbaspirillum humi U15. It holds 17 reactions and 15 genes.

1. Alcohol dehydrogenase (propanol), EC 1.1.1.202
   Nicotinamide adenine dinucleotide + 1-Propanol ⇌ H+ + Nicotinamide adenine dinucleotide - reduced + Propanal  (cytosol)
   Genes: WP_089397401.1

2. Acetaldehyde:ferredoxin oxidoreductase
   Acetaldehyde + H2O + Ferredoxin (oxidized form 4:2) → Acetate + 3 H+ + Ferredoxin (reduced form 4:2)  (cytosol)
   Genes: WP_089398039.1

3. Arsenate reductase (thioredoxin), EC 1.20.4.4
   Arsenate + Reduced thioredoxin → Arsenite + H2O + Oxidized thioredoxin  (cytosol)
   Genes: WP_089399179.1

4. CYSS2, EC 2.5.1.47
   O-Acetyl-L-serine + Thiosulfate → Acetate + S-Sulfo-L-cysteine  (cytosol)
   Genes: WP_089398274.1

5. SCYSSL
   2 Reduced glutathione + S-Sulfo-L-cysteine ⇌ L-Cysteine + Oxidized glutathione + H+ + Sulfite  (cytosol)

6. Biomass reaction
   0.000215957 10-Formyltetrahydrofolate + 0.497466 L-Alanine + 0.000215957 S-Adenosyl-L-methionine + 0.286451 L-Arginine + 0.233442 L-Asparagine + 0.233442 L-Aspartate + 52.4155 ATP + 0.00504062 Calcium + 0.00504062 Chloride + 0.000557809 Coenzyme A + 9.68419e-05 Co2+ + 0.129292 CTP + 0.000686609 Cu2+ + 0.0886878 L-Cysteine + 0.0253397 DATP + 0.0261638 DCTP + 0.0261638 DGTP + 0.0253397 DTTP + 0.000215957 Flavin adenine dinucleotide oxidized + 0.00650293 Fe2+ + 0.00756142 Fe3+ + 0.254849 L-Glutamine + 0.254849 L-Glutamate + 0.59329 Glycine + 0.208303 GTP + 47.0666 H2O + 0.0917461 L-Histidine + 0.281354 L-Isoleucine + 0.189029 Potassium + 0.436303 L-Leucine + 0.332324 L-Lysine + 0.148832 L-Methionine + 0.00840103 Magnesium + 0.000215957 5,10-Methylenetetrahydrofolate + 0.000669178 Mn2+ + 9.68419e-05 Menaquinol 8 + 0.00177318 Nicotinamide adenine dinucleotide + 0.000432883 Nicotinamide adenine dinucleotide phosphate + 0.179414 L-Phenylalanine + 0.214074 L-Proline + 0.000215957 Pyridoxal 5'-phosphate + 0.000215957 Riboflavin + 0.208977 L-Serine + 0.004201 Sulfate + 0.000215957 5,6,7,8-Tetrahydrofolate + 0.000215957 Thiamine diphosphate + 0.245675 L-Threonine + 0.0550478 L-Tryptophan + 0.133541 L-Tyrosine + 0.0968419 Undecaprenyl-diphospho-N-acetylmuramoyl-(N-acetylglucosamine)-L-ala-D-glu-meso-2,6-diaminopimeloyl-D-ala-D-ala + 0.139553 UTP + 0.409798 L-Valine + 0.000330231 Zinc → 52.2462 ADP + 52.2462 H+ + 52.242 Phosphate + 0.749462 Diphosphate  (cytosol)

7. 3 hydroxyacyl CoA dehydratase  3 hydroxydodecanoyl CoA
   (S)-3-Hydroxydodecanoyl-CoA ⇌ H2O + Trans Dodec 2 enoyl CoA  (cytosol)
   Genes: WP_089401473.1

8. NAD(P)H-flavin oxidoreductase, EC 1.5.1.39
   Reduced FMN + Nicotinamide adenine dinucleotide phosphate → FMN + H+ + Nicotinamide adenine dinucleotide phosphate - reduced  (cytosol)
   Genes: WP_089401657.1

9. Flavodoxin reductase (NADPH), EC 1.19.1.1, 1.19.1.
   H+ + Nicotinamide adenine dinucleotide phosphate - reduced + Flavodoxin (oxidized) - obsolete → Nicotinamide adenine dinucleotide phosphate + Flavodoxin (reduced) - obsolete  (cytosol)
   Genes: (WP_089399204.1 and WP_089399656.1) or (WP_089399535.1 and WP_089399656.1)

10. Glutaredoxin reductase, EC 1.8.4.2
   Glutaredoxin (oxidized) + 2 Reduced glutathione → Glutaredoxin (reduced) + Oxidized glutathione  (cytosol)
   Genes: WP_089397605.1 or WP_089400390.1

11. Glutathione peroxidase
   Oxidized glutathione + 2 H2O ⇌ 2 Reduced glutathione + Hydrogen peroxide  (extracellular space)
   Genes: WP_089400765.1

12. 3 hydroxyacyl CoA dehydrogenase  acetoacetyl CoA
   Acetoacetyl-CoA + H+ + Nicotinamide adenine dinucleotide - reduced ⇌ Nicotinamide adenine dinucleotide + S 3 Hydroxybutyryl CoA  (cytosol)
   Genes: WP_089397731.1

13. 3 hydroxyacyl CoA dehydratase  3 hydroxybutanoyl CoA
   S 3 Hydroxybutyryl CoA ⇌ Crotonoyl-CoA + H2O  (cytosol)
   Genes: WP_089401473.1

14. 3-ketoacyl-CoA thiolase, EC 2.3.1.9
   3-Oxohexanoyl-CoA + Coenzyme A → Acetyl-CoA + Butanoyl-CoA  (cytosol)
   Genes: WP_089397324.1

15. Hydroxymethylglutaryl CoA synthase (ir), EC 2.3.3.10
   Acetoacetyl-CoA + Acetyl-CoA + H2O → Coenzyme A + H+ + Hydroxymethylglutaryl CoA  (cytosol)

16. Methylmalonate semialdehyde dehydrogenase
   Coenzyme A + Nicotinamide adenine dinucleotide + 2R 2 Methyl 3 oxopropanoate → CO2 + Nicotinamide adenine dinucleotide - reduced + Propanoyl-CoA  (cytosol)

17. Phosphoglycerate mutase, EC 5.4.2.12
   3-Phospho-D-glycerate ⇌ D-Glycerate 2-phosphate  (cytosol)
   Genes: WP_089401301.1

Genes: WP_089397401.1, WP_089398039.1, WP_089399179.1, WP_089398274.1, WP_089401473.1, WP_089401657.1, WP_089399204.1, WP_089399656.1, WP_089399535.1, WP_089397605.1, WP_089400390.1, WP_089400765.1, WP_089397731.1, WP_089397324.1, WP_089401301.1